Sulfur metabolism - Cognatishimia activa
KEGG pathway cact00920
Organism: Cognatishimia activa (Prokaryotes > Bacteria > Alphaproteobacteria > Cognatishimia)
Projected from a reference pathway through KEGG orthologs, so not all of it need apply to this organism.
Only part of this genome's gene assignments is listed here.
Class: Metabolism > Energy metabolism

Cysteine biosynthesis, serine => cysteine (module M00021, complete in this genome)
(1) L-Serine => O-Acetyl-L-serine. L-Serine + Acetyl-CoA <=> O-Acetyl-L-serine + CoA (R00586, EC 2.3.1.30). Catalysed by serine O-acetyltransferase: cysE (HZ995_13040).
(2) O-Acetyl-L-serine + Hydrogen sulfide => L-Cysteine. O-Acetyl-L-serine + Hydrogen sulfide <=> L-Cysteine + Acetate (R00897, EC 2.5.1.47). Catalysed by cysteine synthase: HZ995_14270.

Further reactions
  Thiosulfate => Sulfate. Thiosulfate + 5 H2O + 8 Ferricytochrome c <=> 2 Sulfate + 8 Ferrocytochrome c + 10 H+ (R10151). Catalysed by L-cysteine S-thiosulfotransferase: soxA (HZ995_11865); L-cysteine S-thiosulfotransferase: soxX (HZ995_11850); S-sulfosulfanyl-L-cysteine sulfohydrolase: soxB (HZ995_11870); sulfane dehydrogenase subunit SoxC: soxC (HZ995_11875); sulfur-oxidizing protein SoxY: soxY (HZ995_11855); sulfur-oxidizing protein SoxZ: soxZ (HZ995_11860).
  S,S-Dimethyl-beta-propiothetin <=> Dimethyl sulfide + Acrylic acid (R02574, EC 4.4.1.3). Catalysed by dimethylpropiothetin dethiomethylase: HZ995_05735.
  3'-Phosphoadenylyl sulfate => Adenylyl sulfate. 3'-Phosphoadenylyl sulfate + H2O <=> Adenylyl sulfate + Orthophosphate (R00508, EC 3.1.3.7). Catalysed by 3'(2'), 5'-bisphosphate nucleotidase: cysQ (HZ995_05880).
  O-Succinyl-L-homoserine + Hydrogen sulfide => Succinate + L-Homocysteine. O-Succinyl-L-homoserine + Hydrogen sulfide <=> L-Homocysteine + Succinate (R01288, EC 2.5.1.-). Catalysed by O-succinylhomoserine sulfhydrylase: metZ (HZ995_02630).
  Thiosulfate => Sulfite. Thiosulfate + Cyanide ion <=> Sulfite + Thiocyanate (R01931, EC 2.8.1.1). Catalysed by thiosulfate/3-mercaptopyruvate sulfurtransferase: sseA (HZ995_08160).

Modules complete in this genome
  Cysteine biosynthesis, serine => cysteine (M00021)
  Sulfur oxidation, SOX system, thiosulfate => sulfate (M00595)
